Organism: Arabidopsis thaliana
Source: MapMan bin assignment (MapMan store resource 532)

Component PIG-M (1):
PNT1

Stabilizing component PIG-X (1):
AT5G46850

MapMan bin: Protein modification > lipidation > glycophosphatidylinositol (GPI) anchor addition > GPI pre-assembly > mannosyltransferase-I complex
Identifier: 18.3.4.1.3
Parent bin: Protein modification > lipidation > glycophosphatidylinositol (GPI) anchor addition > GPI pre-assembly
Child terms with annotated genes: Protein modification > lipidation > glycophosphatidylinositol (GPI) anchor addition > GPI pre-assembly > mannosyltransferase-I complex > alpha-1,4-mannosyltransferase component PIG-M (1); Protein modification > lipidation > glycophosphatidylinositol (GPI) anchor addition > GPI pre-assembly > mannosyltransferase-I complex > stabilizing component PIG-X (1)
